# ACBD5
Organism: Homo sapiens

Predicted complexes listed under this subunit:
1. CNGA3, ACBD5 [hu.MAP2]
2. CNGA3, ACBD5, ACBD4 [hu.MAP2]